D-Amino acid metabolism - Stieleria magnilauensis
KEGG pathway smae00470
Organism: Stieleria magnilauensis (Prokaryotes > Bacteria > Planctomycetota > Stieleria)
The steps and any description are KEGG's general ones. This genome's genes are matched to them by orthology.
Only part of this genome's gene assignments is listed here.
Class: Metabolism > Metabolism of other amino acids

Hydroxyproline degradation, trans-4-hydroxy-L-proline => 2-oxoglutarate (module M00948, partly present):
1) Hydroxyproline <=> cis-4-Hydroxy-D-proline. Reaction R03296.
2) cis-4-Hydroxy-D-proline => 1-Pyrroline-4-hydroxy-2-carboxylate. Reaction R11428.
3) 1-Pyrroline-4-hydroxy-2-carboxylate => 2,5-Dioxopentanoate. 1-Pyrroline-4-hydroxy-2-carboxylate + H2O <=> 2,5-Dioxopentanoate + Ammonia (R02280, EC 3.5.4.22). Catalysed by 1-pyrroline-4-hydroxy-2-carboxylate deaminase: dapA_2 (TBK1r_22940).
4) 2,5-Dioxopentanoate => 2-Oxoglutarate. 2,5-Dioxopentanoate + NADP+ + H2O <=> 2-Oxoglutarate + NADPH + H+ (R00264, EC 1.2.1.26). Catalysed by 2,5-dioxopentanoate dehydrogenase: aldH (TBK1r_57290).

Further reactions:
- D-Glutamine => D-Glutamate. D-Glutamine + H2O <=> D-Glutamate + Ammonia (R01579, EC 3.5.1.2). Catalysed by phosphoribosylformylglycinamidine synthase subunit PurQ / glutaminase: purQ (TBK1r_77100).
- N-Acetyl-D-glutamate <=> N-Acetyl-L-glutamate (R13097, EC 5.1.1.25). Catalysed by L-Ala-D/L-Glu epimerase / N-acetyl-D-glutamate racemase: ycjG (TBK1r_65710).
- D-Phenylalanine => Phenylpyruvate. D-Phenylalanine + H2O + Quinone <=> Phenylpyruvate + Ammonia + Hydroquinone (R01374, EC 1.4.5.1). Catalysed by D-amino-acid dehydrogenase: dadA (TBK1r_22950).
- LL-2,6-Diaminoheptanedioate <=> meso-2,6-Diaminoheptanedioate (R02735, EC 5.1.1.7). Catalysed by diaminopimelate epimerase: dapF (TBK1r_58220).
- meso-2,6-Diaminoheptanedioate => L-Lysine. meso-2,6-Diaminoheptanedioate <=> L-Lysine + CO2 (R00451, EC 4.1.1.20). Catalysed by diaminopimelate decarboxylase: lysA_1 (TBK1r_11590), lysA_2 (TBK1r_49520).
